Organism: Medicago truncatula
Source: MapMan bin assignment (PLAZA 5.0)

Genes assigned to this bin (6):
Medtr3g088480, Medtr3g099000, Medtr3g116120, Medtr4g069830, Medtr5g085170, Medtr6g053260

MapMan bin: Chromatin organisation > nucleosome remodeling > SWI/SNF chromatin remodeling complexes > core modules > component SWI3
Identifier: 12.4.1.1.2
Parent bin: Chromatin organisation > nucleosome remodeling > SWI/SNF chromatin remodeling complexes > core modules
